A KEGG organism pathway
Organism: Bradyrhizobium brasilense CB627 (Prokaryotes > Bacteria > Alphaproteobacteria > Bradyrhizobium)
Derived from the reference map by orthology, which does not show that the pathway is active here.

## Reaction sequence 1
1. D-Fructose 6-phosphate => D-Glucosamine 6-phosphate. L-Glutamine + D-Fructose 6-phosphate <=> L-Glutamate + D-Glucosamine 6-phosphate (R00768, EC 2.6.1.16). Catalysed by glutamine---fructose-6-phosphate transaminase (isomerizing): QA636_14010, glmS (QA636_23020), glmS (QA636_36445).
2. D-Glucosamine 6-phosphate <=> alpha-D-Glucosamine 1-phosphate. alpha-D-Glucosamine 1-phosphate <=> D-Glucosamine 6-phosphate (R02060, EC 5.4.2.10). Catalysed by phosphoglucosamine mutase: glmM (QA636_06800).
3. alpha-D-Glucosamine 1-phosphate => N-Acetyl-alpha-D-glucosamine 1-phosphate. Acetyl-CoA + alpha-D-Glucosamine 1-phosphate <=> CoA + N-Acetyl-alpha-D-glucosamine 1-phosphate (R05332, EC 2.3.1.157). Catalysed by bifunctional UDP-N-acetylglucosamine pyrophosphorylase / glucosamine-1-phosphate N-acetyltransferase: glmU (QA636_23065).
4. N-Acetyl-alpha-D-glucosamine 1-phosphate => UDP-N-acetyl-alpha-D-glucosamine. UTP + N-Acetyl-alpha-D-glucosamine 1-phosphate <=> Diphosphate + UDP-N-acetyl-alpha-D-glucosamine (R00416, EC 2.7.7.23). Catalysed by bifunctional UDP-N-acetylglucosamine pyrophosphorylase / glucosamine-1-phosphate N-acetyltransferase: glmU.
5. UDP-N-acetyl-alpha-D-glucosamine => UDP-N-acetyl-3-(1-carboxyvinyl)-D-glucosamine. Phosphoenolpyruvate + UDP-N-acetyl-alpha-D-glucosamine <=> UDP-N-acetyl-3-(1-carboxyvinyl)-D-glucosamine + Orthophosphate (R00660, EC 2.5.1.7). Catalysed by UDP-N-acetylglucosamine 1-carboxyvinyltransferase: murA (QA636_00030).
6. UDP-N-acetyl-3-(1-carboxyvinyl)-D-glucosamine => UDP-N-acetylmuramate. UDP-N-acetylmuramate + NAD+ <=> UDP-N-acetyl-3-(1-carboxyvinyl)-D-glucosamine + NADH + H+ (R03191, EC 1.3.1.98). Catalysed by UDP-N-acetylmuramate dehydrogenase: murB (QA636_13295). Alternatively: UDP-N-acetylmuramate + NADP+ <=> UDP-N-acetyl-3-(1-carboxyvinyl)-D-glucosamine + NADPH + H+ (R03192, EC 1.3.1.98). Catalysed by UDP-N-acetylmuramate dehydrogenase: murB.

## Reaction sequence 2
1. alpha-D-Glucose => alpha-D-Glucose 6-phosphate. Polyphosphate + alpha-D-Glucose <=> Polyphosphate + alpha-D-Glucose 6-phosphate (R02189, EC 2.7.1.63). Catalysed by polyphosphate glucokinase: QA636_24400.
2. alpha-D-Glucose 6-phosphate <=> D-Glucose 1-phosphate. D-Glucose 1-phosphate <=> alpha-D-Glucose 6-phosphate (R00959, EC 5.4.2.2). Catalysed by phosphoglucomutase: pgm (QA636_10475); phosphomannomutase / phosphoglucomutase: QA636_03545.
3. D-Glucose 1-phosphate <=> UDP-glucose. UTP + D-Glucose 1-phosphate <=> Diphosphate + UDP-glucose (R00289, EC 2.7.7.9). Catalysed by UTP--glucose-1-phosphate uridylyltransferase: galU (QA636_39200).

## Reaction sequence 3
1. D-Fructose 6-phosphate <=> D-Mannose 6-phosphate. D-Mannose 6-phosphate <=> D-Fructose 6-phosphate (R00772, EC 5.3.1.8). Catalysed by mannose-1-phosphate guanylyltransferase / mannose-6-phosphate isomerase: QA636_16415.
2. D-Mannose 6-phosphate <=> D-Mannose 1-phosphate (R01818, EC 5.4.2.8). Catalysed by phosphomannomutase / phosphoglucomutase: QA636_03545.
3. D-Mannose 1-phosphate <=> GDP-mannose. GTP + D-Mannose 1-phosphate <=> Diphosphate + GDP-mannose (R00885, EC 2.7.7.13). Catalysed by mannose-1-phosphate guanylyltransferase / mannose-6-phosphate isomerase: QA636_16415.

## Reaction sequence 4
1. UDP-glucose => UDP-glucuronate. UDP-glucose + H2O + 2 NAD+ <=> UDP-glucuronate + 2 NADH + 2 H+ (R00286, EC 1.1.1.22). Catalysed by UDPglucose 6-dehydrogenase: QA636_29635.
2. UDP-glucuronate <=> UDP-D-galacturonate (R01385, EC 5.1.3.6). Catalysed by UDP-glucuronate 4-epimerase: QA636_29850.

## Reaction sequence 5
1. UDP-glucose <=> UDP-alpha-D-galactose (R00291, EC 5.1.3.2). Catalysed by UDP-glucose 4-epimerase: galE (QA636_02955), QA636_15975, QA636_16040, QA636_16045, galE (QA636_16360), galE (QA636_29600).
2. UDP-alpha-D-galactose <=> UDP-alpha-D-galactofuranose (R00505, EC 5.4.99.9). Catalysed by UDP-galactopyranose mutase: glf (QA636_05260).

## Reaction sequence 6 (genes listed for only part of it)
1. 1,6-Anhydro-N-acetyl-beta-muramate => N-Acetylmuramic acid 6-phosphate. ATP + 1,6-Anhydro-N-acetyl-beta-muramate + H2O <=> ADP + N-Acetylmuramic acid 6-phosphate (R12755, EC 2.7.1.170). Catalysed by anhydro-N-acetylmuramic acid kinase: QA636_24025.
2. N-Acetylmuramic acid 6-phosphate => N-Acetylmuramate. Reaction R11785. No gene is listed for this step.
3. N-Acetylmuramate => N-Acetylmuramic acid alpha-1-phosphate. N-Acetylmuramate + ATP <=> N-Acetylmuramic acid alpha-1-phosphate + ADP (R11024, EC 2.7.1.221). Catalysed by N-acetylmuramate 1-kinase: tsaE (QA636_00360).
4. N-Acetylmuramic acid alpha-1-phosphate => UDP-N-acetylmuramate. N-Acetylmuramic acid alpha-1-phosphate + UTP <=> UDP-N-acetylmuramate + Diphosphate (R11025, EC 2.7.7.99). Catalysed by N-acetyl-alpha-D-muramate 1-phosphate uridylyltransferase: QA636_00370.

## Further reactions
UDP-N-acetyl-alpha-D-glucosamine <=> UDP-N-acetyl-D-mannosamine (R00420, EC 5.1.3.14). Catalysed by UDP-N-acetylglucosamine 2-epimerase (non-hydrolysing): wecB (QA636_08380).
N-Acetyl-D-glucosamine 6-phosphate => D-Glucosamine 6-phosphate. N-Acetyl-D-glucosamine 6-phosphate + H2O <=> D-Glucosamine 6-phosphate + Acetate (R02059, EC 3.5.1.25). Catalysed by N-acetylglucosamine-6-phosphate deacetylase: nagA (QA636_14025).
N-Acetyl-D-glucosamine => N-Acetyl-alpha-D-glucosamine 1-phosphate. N-Acetyl-D-glucosamine + ATP <=> N-Acetyl-alpha-D-glucosamine 1-phosphate + ADP (R08968, EC 2.7.1.162, 2.7.1.-). Catalysed by N-acetylmuramate 1-kinase: tsaE.
D-Glucosamine => D-Glucosamine 6-phosphate. ATP + D-Glucosamine <=> ADP + D-Glucosamine 6-phosphate (R01961, EC 2.7.1.8). Catalysed by glucosamine kinase: QA636_14020.
Chitobiose => N-Acetyl-D-glucosamine. Chitobiose + H2O <=> 2 N-Acetyl-D-glucosamine (R00022, EC 3.2.1.52). Catalysed by beta-N-acetylhexosaminidase: QA636_02435, nagZ (QA636_23505).
N-Acetylmuramic acid 6-phosphate <=> N-Acetyl-D-glucosamine 6-phosphate. (R)-Lactate + N-Acetyl-D-glucosamine 6-phosphate <=> N-Acetylmuramic acid 6-phosphate + H2O (R08555, EC 4.2.1.126). Catalysed by N-acetylmuramic acid 6-phosphate etherase: QA636_14015.
alpha-D-Glucose 6-phosphate <=> beta-D-Fructose 6-phosphate (R02740, EC 5.3.1.9). Catalysed by transaldolase / glucose-6-phosphate isomerase: QA636_12515.
alpha-D-Glucose 6-phosphate <=> D-Fructose 6-phosphate (R13199, EC 5.3.1.9). Catalysed by transaldolase / glucose-6-phosphate isomerase: QA636_12515.
D-Glucose 1-phosphate <=> ADP-glucose. ATP + D-Glucose 1-phosphate <=> Diphosphate + ADP-glucose (R00948, EC 2.7.7.27). Catalysed by glucose-1-phosphate adenylyltransferase: glgC (QA636_32750).
D-Glucose 1-phosphate <=> CDP-glucose. CTP + D-Glucose 1-phosphate <=> Diphosphate + CDP-glucose (R00956, EC 2.7.7.33). Catalysed by glucose-1-phosphate cytidylyltransferase: QA636_08345.
D-Glucose 1-phosphate => dTDP-glucose. dTTP + D-Glucose 1-phosphate <=> Diphosphate + dTDP-glucose (R02328, EC 2.7.7.24). Catalysed by glucose-1-phosphate thymidylyltransferase: rfbA (QA636_29650).
UDP-L-arabinose <=> UDP-L-arabinofuranose (R09009, EC 5.4.99.9). Catalysed by UDP-galactopyranose mutase: glf.
D-Mannose => D-Mannose 6-phosphate. Protein N(pi)-phospho-L-histidine + D-Mannose <=> Protein histidine + D-Mannose 6-phosphate (R02630, EC 2.7.1.191). Catalysed by mannose PTS system EIIA component: QA636_04035.
GDP-mannose => GDP-D-mannuronate. GDP-mannose + H2O + 2 NAD+ <=> GDP-D-mannuronate + 2 NADH + 2 H+ (R00880, EC 1.1.1.132). Catalysed by GDP-mannose 6-dehydrogenase: QA636_29730.
D-Fructose => D-Fructose 6-phosphate. ATP + D-Fructose <=> ADP + D-Fructose 6-phosphate (R00760, EC 2.7.1.4). Catalysed by fructokinase: QA636_10335.

The pathway described above: Amino sugar and nucleotide sugar metabolism - Bradyrhizobium brasilense CB627
KEGG pathway bbra00520
Class: Metabolism > Glycan biosynthesis and metabolism

## Modules complete in this genome
UDP-Glc biosynthesis, Glc => UDP-Glc (M00549)
UDP-GlcNAc biosynthesis, prokaryotes, Fru-6P => UDP-GlcNAc (M00909)
UDP-MurNAc biosynthesis, Fru-6P => UDP-MurNAc (M00995)
UDP-GlcA/GalA biosynthesis, UDP-Glc => UDP-GlcA => UDP-GalA (M00999)
UDP-Galf biosynthesis, UDP-Glc => UDP-Galf (M01004)
GDP-Man biosynthesis, Fru-6P => GDP-Man (M01000)
